Type VI secretion system in Yersinia pestis CO92

Genome GCF_000009065.1 (Gammaproteobacteria); 19 of 25 orthologous groups present.

- TssA, Type VI secretion system cap component TssA/VasJ/EvfE, contains ImpA_N domain (COG3515): YPO_RS03500 (WP_002210482.1, 337 aa), YPO_RS08390 (WP_002211937.1, 533 aa), YPO_RS08425 (WP_002211944.1, 455 aa), YPO_RS15705 (WP_002211584.1, 393 aa), YPO_RS18980 (WP_002212110.1, 462 aa), YPO_RS18990 (WP_002213880.1, 260 aa)
- TssB, Type VI secretion system sheath component TssB/VipA/Hcp2 (COG3516): YPO_RS03505 (WP_002210481.1, 186 aa), YPO_RS05835 (WP_002211662.1, 166 aa), YPO_RS08310 (WP_002213014.1, 166 aa), YPO_RS15655 (WP_002211575.1, 174 aa), YPO_RS19525 (WP_002212098.1, 165 aa)
- TssC, Type VI secretion system sheath component TssC/VipB (COG3517): YPO_RS03510 (WP_002210480.1, 500 aa), YPO_RS05830 (WP_002215896.1, 514 aa), YPO_RS08315 (WP_002214707.1, 516 aa), YPO_RS15650 (WP_002211574.1, 500 aa), YPO_RS19520 (WP_002212099.1, 493 aa)
- TssD, Type VI secretion system tube protein TssD/Hcp (COG3157): YPO_RS03515 (WP_002210479.1, 172 aa), YPO_RS05810 (WP_002210014.1, 163 aa), YPO_RS10360 (WP_002215406.1, 114 aa), YPO_RS14940 (WP_002209749.1, 190 aa), YPO_RS15305 (WP_002209806.1, 159 aa), YPO_RS15645 (WP_002211573.1, 161 aa), YPO_RS15765 (WP_002354621.1, 159 aa), YPO_RS19530 (WP_002212097.1, 172 aa)
- TssE, Type VI secretion system baseplate component TssE (COG3518): YPO_RS03520 (WP_002210478.1, 147 aa), YPO_RS08420 (WP_002211943.1, 150 aa), YPO_RS14630 (WP_002209686.1, 159 aa), YPO_RS19515 (WP_002212100.1, 146 aa)
- TssF, Type VI secretion system baseplate component TssF/VasA (COG3519): YPO_RS03525 (WP_002210477.1, 614 aa), YPO_RS08405 (WP_002211940.1, 587 aa), YPO_RS15695 (WP_002211582.1, 626 aa), YPO_RS18935 (WP_002228704.1, 247 aa), YPO_RS19510 (WP_002215774.1, 408 aa)
- TssG, Type VI secretion system baseplate component TssG (COG3520): YPO_RS02970 (WP_002215301.1, 95 aa), YPO_RS03530 (WP_002210476.1, 327 aa), YPO_RS08410 (WP_002211941.1, 361 aa), YPO_RS15700 (WP_002211583.1, 341 aa), YPO_RS18940 (WP_002213885.1, 362 aa)
- TssI, Type VI secretion system spike component VgrG/TssI (COG3501): YPO_RS03540 (WP_002210474.1, 782 aa), YPO_RS04780 (WP_002211400.1, 741 aa), YPO_RS05800 (WP_002210012.1, 782 aa), YPO_RS08345 (WP_002211928.1, 782 aa), YPO_RS14610 (WP_002222244.1, 910 aa), YPO_RS19000 (WP_080375381.1, 659 aa), YPO_RS19045 (WP_002213863.1, 732 aa)
- TssJ, Type VI secretion system outer membrane lipoprotein TssJ/VasD/EvfM/SciN (COG3521): YPO_RS03570 (WP_002210471.1, 163 aa), YPO_RS08415 (WP_002214552.1, 193 aa), YPO_RS15640 (WP_002211572.1, 179 aa), YPO_RS18950 (WP_002212104.1, 181 aa)
- TssK, Type VI secretion system baseplate component TssK/ImpJ/VasE (COG3522): YPO_RS03575 (WP_002210470.1, 451 aa), YPO_RS05825 (WP_002211664.1, 450 aa), YPO_RS08320 (WP_002213011.1, 450 aa), YPO_RS15635 (WP_002211571.1, 449 aa), YPO_RS18955 (WP_002212105.1, 448 aa)
- TssL, Type VI secretion system membrane component TssL/VasF/DotU (COG3455): YPO_RS03580 (WP_002210469.1, 536 aa), YPO_RS05820 (WP_002210015.1, 228 aa), YPO_RS14600 (WP_002209681.1, 278 aa), YPO_RS18960 (WP_002212106.1, 255 aa)
- TssM, Type VI secretion system membrane component TssM/ImcF/VasK (COG3523): YPO_RS03585 (WP_002214734.1, 1146 aa), YPO_RS08385 (WP_002211936.1, 1140 aa), YPO_RS14605 (WP_002214843.1, 1275 aa), YPO_RS18985 (WP_002212111.1, 1177 aa)
- Fha1, Type VI secretion system component, contains N-terminal FHA domain (COG3456): YPO_RS18945 (WP_002212103.1, 438 aa)
- PAAR, Type VI secretion system tip component, contains N-terminal Pro-Ala-Ala-Arg (PAAR) domain (COG4104): YPO_RS05255 (WP_002209911.1, 88 aa), YPO_RS08395 (WP_002211938.1, 352 aa), YPO_RS14615 (WP_002209684.1, 86 aa), YPO_RS19055 (WP_002210022.1, 1512 aa)
- TagJ, Type VI secretion system component TagJ/ImpE (COG4455): YPO_RS14625 (WP_002209685.1, 268 aa)
- TagO, Type VI secretion system-associated protein TagO/VasI/EvfG (COG6040): YPO_RS18975 (WP_002212109.1, 228 aa)
- Tai4, Type VI secretion system amidase immunity protein Tai4 (COG6045): YPO_RS08740 (WP_157131899.1, 96 aa)
- Tsi6, T6SS-secreted immunity protein Tse6 of the Tse6-Tsi6 toxin-antitoxin module, (COG6042): YPO_RS20870 (WP_002209509.1, 129 aa)
- VasL, Type VI secretion system-associated protein VasL/EvfB (COG6041): YPO_RS08425 (WP_002211944.1, 455 aa), YPO_RS18995 (WP_002231833.1, 207 aa), YPO_RS19040 (WP_071526098.1, 80 aa)
Not found in this genome: TssN (COG6047), TssO (COG6048), TagF (COG3913), Tsi6 (COG6043), TsiV (COG6046), Tae4 (COG6044)
